DNA damage response > homologous recombination repair (HR) > Smc5-Smc6 complex > NSE1-NSE3-NSE4 subcomplex > Kleisin-like bridging component NSE4
Chlamydomonas reinhardtii, MapMan bin assignment (PLAZA 5.0)

Identifier: 14.3.6.2.1
Parent bin: DNA damage response > homologous recombination repair (HR) > Smc5-Smc6 complex > NSE1-NSE3-NSE4 subcomplex

Genes assigned to this bin (1):
- CHLRE_04g215650v5 (uncharacterized protein)
